A KEGG organism pathway
Organism: Weissella ceti WS74 (Prokaryotes > Bacteria > Bacilli > Weissella)
The steps and any description are KEGG's general ones. This genome's genes are matched to them by orthology.

## Reactions
* D-Glucose 1-phosphate => UDP-glucose. UTP + D-Glucose 1-phosphate <=> Diphosphate + UDP-glucose (R00289, EC 2.7.7.9). Catalysed by UTP--glucose-1-phosphate uridylyltransferase: WS74_0191.
* D-Glucose 1-phosphate <=> D-Glucose 6-phosphate (R08639, EC 5.4.2.2). Catalysed by phosphoglucomutase: WS74_0928.
* D-Glucose => D-Glucose 6-phosphate. ATP + D-Glucose <=> ADP + D-Glucose 6-phosphate (R00299, EC 2.7.1.2). Catalysed by glucokinase: WS74_1061.
* beta-D-Glucose 1-phosphate <=> D-Glucose 6-phosphate (R11310, EC 5.4.2.6). Catalysed by beta-phosphoglucomutase: WS74_1294.
* D-Glucose 6-phosphate <=> D-Fructose 6-phosphate (R00771, EC 5.3.1.9). Catalysed by glucose-6-phosphate isomerase: WS74_0172.
* alpha,alpha-Trehalose => alpha,alpha'-Trehalose 6-phosphate. alpha,alpha-Trehalose + Protein N(pi)-phospho-L-histidine <=> alpha,alpha'-Trehalose 6-phosphate + Protein histidine (R02780, EC 2.7.1.201). Catalysed by sugar PTS system EIIA component: WS74_1297.
* Cellobiose => 6-Phospho-beta-D-glucosyl-(1,4)-D-glucose. Protein N(pi)-phospho-L-histidine + Cellobiose <=> Protein histidine + 6-Phospho-beta-D-glucosyl-(1,4)-D-glucose (R11172, EC 2.7.1.205). Catalysed by cellobiose PTS system EIIA component: WS74_1041; cellobiose PTS system EIIB component: WS74_1040; cellobiose PTS system EIIC component: WS74_1038.
* Maltose => D-Glucose. Maltose + H2O <=> 2 D-Glucose (R00028, EC 3.2.1.20). Catalysed by alpha-glucosidase: WS74_0662.
* Maltose => Maltose 6'-phosphate. Protein N(pi)-phospho-L-histidine + Maltose <=> Protein histidine + Maltose 6'-phosphate (R04111, EC 2.7.1.208). Catalysed by sugar PTS system EIIA component: WS74_1297.
* Sucrose => D-Glucose + D-Fructose. Sucrose + H2O <=> D-Fructose + D-Glucose (R00801, EC 3.2.1.20). Catalysed by alpha-glucosidase: WS74_0662.

Name of this pathway: Starch and sucrose metabolism - Weissella ceti WS74
KEGG pathway wct00500
Class: Metabolism > Carbohydrate metabolism
